One subsystem of EMBL GEMs Vibrio alginolyticus NBRC 15630 ATCC 17749, a genome-scale metabolic model of Vibrio alginolyticus NBRC 15630 ATCC 17749: 10 reactions and 8 genes.
The model file names no subsystems; reactions are grouped by the subsystem or pathway that their identifiers have in BiGG, VMH, KEGG or MetaCyc, so a group may be only a fragment of its pathway.

reaction | equation | compartment | EC | gene rule | PMID
Alkaline phosphatase  Dihydroneopterin | 2-Amino-4-hydroxy-6-(erythro-1,2,3-trihydroxypropyl)dihydropteridine triphosphate + 3 H2O → Dihydroneopterin + 2 H+ + 3 Phosphate | cytosol | 3.1.3.1 | WP_017820791.1 | -
Glycolaldehyde dehydrogenase | Glycolaldehyde + H2O + NAD+ → Glycolate + 2 H+ + NADH | cytosol | 1.2.1.21 | WP_017821268.1 | -
Methylenetetrahydrofolate dehydrogenase (NADP) | 5,10-Methylenetetrahydrofolate + NADP+ ⇌ 5,10-Methenyltetrahydrofolate + NADPH | cytosol | 1.5.1.5 | folD [WP_005382297_1] or WP_017820951.1 | -
Methenyltetrahydrofolate cyclohydrolase | H2O + 5,10-Methenyltetrahydrofolate ⇌ 10-Formyltetrahydrofolate + H+ | cytosol | 3.5.4.9 | folD [WP_005382297_1] or WP_017820951.1 | -
Formyltetrahydrofolate deformylase | 10-Formyltetrahydrofolate + H2O → Formate + H+ + 5,6,7,8-Tetrahydrofolate | cytosol | 3.5.1.10 | purU [WP_005382206_1] | -
Formate-tetrahydrofolate ligase | ATP + Formate + 5,6,7,8-Tetrahydrofolate → 10-Formyltetrahydrofolate + ADP + Phosphate | cytosol | 6.3.4.3 | WP_017820951.1 | -
Tetrahydrofolate aminomethyltransferase | H2O + 5,10-Methenyltetrahydrofolate → 5-Formyltetrahydrofolate + H+ | cytosol | 2.1.2.10 | glyA [WP_005381985_1] | -
Aminomethyltransferase | 5-Formyltetrahydrofolate + H+ → H2O + 5,10-Methenyltetrahydrofolate | cytosol | 2.1.2.10 | WP_005384552.1 | -
5,10-methylenetetrahydrofolate reductase (NADH) | 2 H+ + 5,10-Methylenetetrahydrofolate + NADH → 5-Methyltetrahydrofolate + NAD+ | cytosol | 1.5.1.20 | metF [WP_005381345_1] | -
5,10-methylenetetrahydrofolate reductase (NADH) | H+ + 5,10-Methylenetetrahydrofolate + NADH → 5-Methyltetrahydrofolate + NAD+ | cytosol | 1.5.1.20 | metF [WP_005381345_1] | -

Genes: WP_017820791.1, WP_005384552.1, purU, WP_017820951.1, WP_017821268.1, folD, metF, glyA

Subsystem: Folate Metabolism